Pathway: Base excision repair - Mycoplasma nasistruthionis
KEGG pathway mnh03410
Organism: Mycoplasma nasistruthionis (Prokaryotes > Bacteria > Mycoplasmatota > Mycoplasma)
Projected from a reference pathway through KEGG orthologs, so not all of it need apply to this organism.
Class: Genetic Information Processing > Replication and repair

[Genes]
- FG904_00935: uracil-DNA glycosylase [K03648; EC 3.2.2.27]
- FG904_01645: deoxyribonuclease IV [K01151; EC 3.1.21.2]
- ligA (FG904_03000): DNA ligase (NAD(+)) LigA [K01972; EC 6.5.1.2]
